Organism: Eremothecium sinecaudum. Proteins placed by automatic annotation (unreviewed entries).

Sub-pathway: dUMP from dCTP (dUTP route)
Step 2 of 2: dUTP diphosphatase (EC 3.6.1.23). Genes: AW171_hschr42582 (A0A0X8HSL4)
  dUTP + H2O = dUMP + diphosphate + H(+) [RHEA:10248]

Pathway: dUMP biosynthesis (pyrimidine metabolism) in Eremothecium sinecaudum.
